Pathway: Nitrogen metabolism - Mauremys reevesii (Reeves's turtle)
KEGG pathway mrv00910
Organism: Mauremys reevesii (Reeves's turtle) (Eukaryotes > Animals > Reptiles > Testudines)
Projected from a reference pathway through KEGG orthologs, so not all of it need apply to this organism.
Class: Metabolism > Energy metabolism

Reactions
- Ammonia => Carbamoyl phosphate. 2 ATP + Ammonia + CO2 + H2O <=> 2 ADP + Orthophosphate + Carbamoyl phosphate (R00149, EC 6.3.4.16). Catalysed by carbamoyl-phosphate synthase (ammonia): CPS1 (120374564).
- Ammonia => L-Glutamine. ATP + L-Glutamate + Ammonia <=> ADP + Orthophosphate + L-Glutamine (R00253, EC 6.3.1.2). Catalysed by glutamine synthetase: GLUL (120370624), 120381821, 120386907.
- L-Glutamate <=> Ammonia. L-Glutamate + NAD+ + H2O <=> 2-Oxoglutarate + Ammonia + NADH + H+ (R00243, EC 1.4.1.3). Catalysed by glutamate dehydrogenase (NAD(P)+): 120370991, GLUD1 (120409124).
- L-Glutamate <=> Ammonia. L-Glutamate + NADP+ + H2O <=> 2-Oxoglutarate + Ammonia + NADPH + H+ (R00248, EC 1.4.1.3). Catalysed by glutamate dehydrogenase (NAD(P)+): 120370991, GLUD1.
- CO2 => HCO3-. HCO3- + H+ <=> CO2 + H2O (R10092, EC 4.2.1.1). Catalysed by carbonic anhydrase: CA8 (120398748); carbonic anhydrase 2: 120387556, 120399209; carbonic anhydrase 4: CA4 (120387551).
